D-ribose degradation in Prosthecobacter gellanilyticus

Class: Carbohydrate metabolism. Proteins placed by automatic annotation (unreviewed entries).

Sub-pathway: D-ribose 5-phosphate from beta-D-ribopyranose
Step 2 of 2: ribokinase (EC 2.7.1.15). Genes: rbsK_1 (BGE01nite_08280, A0A512M468), rbsK_2 (BGE01nite_51830, A0A512MGM0)
  D-ribose + ATP = D-ribose 5-phosphate + ADP + H(+) [RHEA:13697]
